Ergosterol biosynthesis in Colletotrichum incanum

Class: Steroid metabolism. Proteins placed by automatic annotation (unreviewed entries).

Other members. Genes: CI238_07983 (A0A162PIK6)
